Organism: Paenibacillus albus. Proteins placed by automatic annotation (unreviewed entries).

Sub-pathway: glycine from L-serine
Step 1 of 1: glycine hydroxymethyltransferase (EC 2.1.2.1). Genes: glyA (EJC50_02185, A0A3S8ZYS8)
  (6R)-5,10-methylene-5,6,7,8-tetrahydrofolate + glycine + H2O = (6S)-5,6,7,8-tetrahydrofolate + L-serine [RHEA:15481]

Pathway: glycine biosynthesis (amino-acid biosynthesis) in Paenibacillus albus.
